A KEGG organism pathway
Organism: Oncorhynchus gorbuscha (pink salmon) (Eukaryotes > Animals > Fishes > other Teleostei)
Derived from the reference map by orthology, which does not show that the pathway is active here.

Reactions
* UDP-alpha-D-galactose + Procollagen 5-hydroxy-L-lysine <=> UDP + 5-(D-Galactosyloxy)-L-lysine-procollagen (R03380, EC 2.4.1.50). Catalysed by collagen beta-1,O-galactosyltransferase: 123997549, colgalt1a (123999003), 123999590, 124015217, 124037713, 124041006, 124048582; lysyl hydroxylase/galactosyltransferase/glucosyltransferase: 124008310.
* UDP-glucose + 5-(D-Galactosyloxy)-L-lysine-procollagen <=> UDP + 1,2-D-Glucosyl-5-D-(galactosyloxy)-L-lysine-procollagen (R04491, EC 2.4.1.66). Catalysed by lysyl hydroxylase/galactosyltransferase/glucosyltransferase: 124008310.
* UDP-N-acetyl-D-galactosamine + [Protein]-L-serine <=> UDP + Tn antigen (R05907, EC 2.4.1.41). Catalysed by polypeptide N-acetylgalactosaminyltransferase: galnt14 (123990778), 123991353, 123993932, 123994497, 123994498, 123995112, 123995898, galnt1 (123998333), 123999133, 124000800, 124000834, 124001049, 124001441, 124001725, 124002266, 124003285, 124006185, 124010858, 124012048, 124012085, 124012601, 124012937, 124014271, 124014330, 124016484, 124016890, 124017325, 124032307, 124033786, 124034189, 124034304, 124035764, 124038615, 124039597, galnt2 (124040261), 124042139, galnt3 (124042735), 124043262, 124043263, 124043817, 124043842, 124045043, galnt6 (124046118), galnt16 (124046824), 124048794.
* UDP-D-galactose + Tn antigen <=> UDP + Thomsen-Friedenreich antigen (R05908, EC 2.4.1.122). Catalysed by glycoprotein-N-acetylgalactosamine 3-beta-galactosyltransferase: 123999699, c1galt1lb (124003685), 124012242, 124015118, 124032286, 124042755, 124043344, 124046101; C1GALT1-specific chaperone 1: 123994128, 124011680.
* Dolichyl phosphate D-mannose + [Protein]-L-serine <=> Dolichyl phosphate + G13027 (R07620, EC 2.4.1.109). Catalysed by dolichyl-phosphate-mannose-protein mannosyltransferase: pomt1 (124035145), pomt2 (124045262).
* UDP-D-xylose + G13051 <=> UDP + G03532 (R09290, EC 2.4.2.42). Catalysed by UDP-D-xylose:beta-D-glucoside alpha-1,3-D-xylosyltransferase: 124003545, 124004296, 124031506.
* GDP-L-fucose + [Protein]-L-serine <=> GDP + G13052 (R09295, EC 2.4.1.221). Catalysed by peptide-O-fucosyltransferase: pofut1 (124023316), 124028555, pofut2 (124042942).
* UDP-N-acetyl-D-glucosamine + G13052 <=> UDP + G13053 (R09296, EC 2.4.1.222). Catalysed by fringe: 124000378, 124015978, 124018423, 124018428, 124018624, 124018638, 124022298, rfng (124040219).
* CMP-N-acetylneuraminate + G13054 <=> CMP + G05914 (R09297, EC 2.4.3.6). Catalysed by N-acetyllactosaminide alpha-2,3-sialyltransferase (sialyltransferase 6): 124009683, 124037912, 124042030.
* CMP-N-acetylneuraminate + G13054 <=> CMP + G10982 (R09298, EC 2.4.3.1). Catalysed by beta-galactoside alpha-2,6-sialyltransferase (sialyltransferase 1): st6gal1 (123994779); beta-galactoside alpha-2,6-sialyltransferase (sialyltransferase 2): 124007870, 124010940, 124044204, 124044292.
* UDP-D-galactose + G13053 <=> UDP + G13054 (R09299, EC 2.4.1.-). Catalysed by beta-1,4-galactosyltransferase 1: 124010901, 124012113, 124012114, 124019097; beta-1,4-galactosyltransferase 2: 124009391, b4galt2 (124041857); beta-1,4-galactosyltransferase 3: si:dkey-199f5.8 (123997645), 124020670, b4galt3 (124045565).
* UDP-N-acetyl-D-glucosamine + [Protein]-L-serine <=> UDP + G12573 (R09304, EC 2.4.1.255). Catalysed by protein O-GlcNAc transferase: 123993678, 124011274; EGF domain-specific O-GlcNAc transferase: eogt (124003407), 124017043.
* UDP-D-glucose + [Protein]-L-serine <=> UDP + G13051 (R09315, EC 2.4.1.376). Catalysed by EGF-domain serine glucosyl/xylosyltransferase: poglut1 (124010602).
* UDP-D-glucose + G13052 <=> UDP + G10981 (R09316, EC 2.4.1.-). Catalysed by UDP-glucose:O-linked fucose beta-1,3-glucosyltransferase: 123993157, 123994795.
* UDP-D-xylose + G03532 <=> UDP + G10913 (R12637, EC 2.4.2.62). Catalysed by xylosyl alpha-1,3-xylosyltransferase: 123998583.

Other genes on the map
* 124047974: alpha-(1,3)-fucosyltransferase 10-like [K09669; EC 2.4.1.221]
* pofut4 (124011250): alpha-(1,3)-fucosyltransferase 11 isoform X1 [K11257; EC 2.4.1.221]

This pathway is Other types of O-glycan biosynthesis - Oncorhynchus gorbuscha (pink salmon).
KEGG pathway ogo00514
Class: Metabolism > Glycan biosynthesis and metabolism

O-linked glycosylation is the attachment of monosaccharides to the hydroxyl groups of amino acids, mostly serine and threonine, and is found in eukaryotes, archaea and bacteria. O-glycans exhibit diverse types of modifications where the innermost monosaccharide is N-acetylgalactosamine (map00512), mannose in mammals (map00515), and others (this map) including N-acetylglucosamine, fucose, glucose, galactose, mannose in yeast and arabinose in plants.
